# Base excision repair - Lentisphaerota bacterium zth2
KEGG pathway lbv03410
Organism: Lentisphaerota bacterium zth2 (Prokaryotes > Bacteria > Lentisphaerota > unclassified Lentisphaerota)
Genes are placed on KEGG's reference pathway by orthology. The organism may not use every step.
Only part of this genome's gene assignments is listed here.
Class: Genetic Information Processing > Replication and repair

[Genes]
* xth (JYG24_10390): exodeoxyribonuclease III [K01142; EC 3.1.11.2]
* nfo (JYG24_07580): deoxyribonuclease IV [K01151; EC 3.1.21.2]
* recJ (JYG24_04175): single-stranded-DNA-specific exonuclease [K07462; EC 3.1.-.-]
* mutM (JYG24_02370): formamidopyrimidine-DNA glycosylase [K10563; EC 3.2.2.23, 4.2.99.18]
* nth (JYG24_12600): endonuclease III [K10773; EC 3.2.2.-, 4.2.99.18]
